DNA replication in Melghiribacillus thermohalophilus

Class: Genetic information processing. Proteins placed by automatic annotation (unreviewed entries).

Member: ribonucleoside-diphosphate reductase (EC 1.17.4.1). Genes: EDD68_11870 (A0A4R3MSX1), EDD68_11871 (A0A4R3MTM5)
  a 2'-deoxyribonucleoside 5'-diphosphate + [thioredoxin]-disulfide + H2O = a ribonucleoside 5'-diphosphate + [thioredoxin]-dithiol [RHEA:23252]
